Folate biosynthesis in Haematobacter massiliensis OT1

Genome GCF_004328555.1 (Alphaproteobacteria); 6 of 9 orthologous groups present.

- FolE2, GTP cyclohydrolase II (COG1469; EC 3.5.4.16): HmaOT1_RS04645 (WP_035708237.1, 368 aa)
  GTP + H2O = 7,8-dihydroneopterin 3'-triphosphate + formate + H(+)
- FolB, Dihydroneopterin aldolase (COG1539; EC 4.1.2.25): HmaOT1_RS04695 (WP_035713273.1, 293 aa)
  7,8-dihydroneopterin = 6-hydroxymethyl-7,8-dihydropterin + glycolaldehyde
- FolK, 7,8-dihydro-6-hydroxymethylpterin-pyrophosphokinase (COG0801; EC 2.7.6.3): HmaOT1_RS02320 (WP_084683975.1, 207 aa)
  6-hydroxymethyl-7,8-dihydropterin + ATP = (7,8-dihydropterin-6-yl)methyl diphosphate + AMP + H(+)
- FolP, Dihydropteroate synthase (COG0294; EC 2.5.1.15): HmaOT1_RS04700 (WP_035713277.1, 339 aa)
  (7,8-dihydropterin-6-yl)methyl diphosphate + 4-aminobenzoate = 7,8-dihydropteroate + diphosphate
- FolC, Folylpolyglutamate synthase/Dihydrofolate synthase (COG0285; EC 6.3.2.12;EC 6.3.2.17): HmaOT1_RS12215 (WP_051911062.1, 412 aa)
  7,8-dihydropteroate + L-glutamate + ATP = 7,8-dihydrofolate + ADP + phosphate + H(+); (6S)-5,6,7,8-tetrahydrofolyl-(gamma-L-Glu)(n) + L-glutamate + ATP = (6S)-5,6,7,8-tetrahydrofolyl-(gamma-L-Glu)(n+1) + ADP + phosphate + H(+)
- FolA, Dihydrofolate reductase (COG0262; EC 1.5.1.3): HmaOT1_RS08220 (WP_035705872.1, 177 aa), HmaOT1_RS08500 (WP_207391643.1, 178 aa)
  (6S)-5,6,7,8-tetrahydrofolate + NADP(+) = 7,8-dihydrofolate + NADPH + H(+)
Not found in this genome: FolE (COG0302), NIF3 (COG0327), PhoA (COG1785)
